L-leucine biosynthesis in Amborella trichopoda

Class: Amino-acid biosynthesis. Proteins placed by automatic annotation (unreviewed entries).

Sub-pathway: L-leucine from 3-methyl-2-oxobutanoate
Step 1 of 4: 2-isopropylmalate synthase (EC 2.3.3.13). Genes: AMTR_s00066p00043610 (U5DD23)
  3-methyl-2-oxobutanoate + acetyl-CoA + H2O = (2S)-2-isopropylmalate + CoA + H(+) [RHEA:21524]
Step 3 of 4: 3-isopropylmalate dehydrogenase (EC 1.1.1.85). Genes: AMTR_s00155p00043060 (W1PJ58)
  (2R,3S)-3-isopropylmalate + NAD(+) = 4-methyl-2-oxopentanoate + CO2 + NADH [RHEA:32271]

Not placed at a step:
Other members. Genes: AMTR_s00039p00083280 (U5D0J0)
